Pathway: Nicotinate and nicotinamide metabolism - Bradyrhizobium japonicum E109
KEGG pathway bjp00760
Organism: Bradyrhizobium japonicum E109 (Prokaryotes > Bacteria > Alphaproteobacteria > Bradyrhizobium)
Genes are placed on KEGG's reference pathway by orthology. The organism may not use every step.
Class: Metabolism > Metabolism of cofactors and vitamins

[NAD biosynthesis, aspartate => quinolinate => NAD (module M00115, complete in this genome)]
(1) L-Aspartate => Iminoaspartate. L-Aspartate + Oxygen <=> Iminoaspartate + Hydrogen peroxide (R00481, EC 1.4.3.16). Catalysed by L-aspartate oxidase: RN69_35300. Alternatively: L-Aspartate + NAD+ <=> Iminoaspartate + NADH + H+ (R07410, EC 1.4.1.21). Catalysed by aspartate dehydrogenase: RN69_13980. Alternatively: L-Aspartate + NADP+ <=> Iminoaspartate + NADPH + H+ (R07407, EC 1.4.1.21). Catalysed by aspartate dehydrogenase: RN69_13980.
(2) Iminoaspartate => Quinolinate. Quinolinate + 2 H2O + Orthophosphate <=> Iminoaspartate + Glycerone phosphate (R04292, EC 2.5.1.72). Catalysed by quinolinate synthase: RN69_35295.
(3) Quinolinate => Nicotinate D-ribonucleotide. Nicotinate D-ribonucleotide + Diphosphate + CO2 <=> Quinolinate + 5-Phospho-alpha-D-ribose 1-diphosphate (R03348, EC 2.4.2.19). Catalysed by nicotinate-nucleotide pyrophosphorylase (carboxylating): RN69_35305.
(4) Nicotinate D-ribonucleotide <=> Deamino-NAD+. ATP + Nicotinate D-ribonucleotide <=> Diphosphate + Deamino-NAD+ (R03005, EC 2.7.7.18). Catalysed by nicotinate-nucleotide adenylyltransferase: RN69_01910.
(5) Deamino-NAD+ => NAD+. ATP + Deamino-NAD+ + Ammonia <=> AMP + Diphosphate + NAD+ (R00189, EC 6.3.1.5). Catalysed by NAD+ synthase: nadE (RN69_30690), RN69_29460. Alternatively: ATP + Deamino-NAD+ + L-Glutamine + H2O <=> AMP + Diphosphate + NAD+ + L-Glutamate (R00257, EC 6.3.5.1). Catalysed by NAD+ synthase (glutamine-hydrolysing): nadE (RN69_25040).

[Nicotinate degradation, nicotinate => fumarate (module M00622, partly present)]
(1) Nicotinate => 6-Hydroxynicotinate. Nicotinate + H2O + 2 Ferricytochrome <=> 6-Hydroxynicotinate + 2 Ferrocytochrome + 2 H+ (R09473, EC 1.17.2.1). Catalysed by nicotinate dehydrogenase subunit A: RN69_29245, RN69_17730; nicotinate dehydrogenase subunit B: RN69_29250.
(2) 6-Hydroxynicotinate => 2,5-Dihydroxypyridine. 6-Hydroxynicotinate + NADH + Oxygen + H+ <=> 2,5-Dihydroxypyridine + NAD+ + CO2 + H2O (R08764, EC 1.14.13.114). Catalysed by 6-hydroxynicotinate 3-monooxygenase: RN69_36540.
(3) 2,5-Dihydroxypyridine => N-Formylmaleamic acid. 2,5-Dihydroxypyridine + Oxygen <=> N-Formylmaleamic acid (R09125, EC 1.13.11.9). Catalysed by 2,5-dihydroxypyridine 5,6-dioxygenase: RN69_17555.
(4) N-Formylmaleamic acid => Maleamate. Reaction R09126. No gene is listed for this step.
(5) Maleamate => Maleic acid. Maleic acid + Ammonia <=> Maleamate + H2O (R03540, EC 3.5.1.107). Catalysed by maleamate amidohydrolase: RN69_07790.
(6) Maleic acid <=> Fumarate (R01087, EC 5.2.1.1). Catalysed by maleate isomerase: RN69_31360.

[Further reactions]
* Succinate semialdehyde => Succinate. Succinate semialdehyde + NAD+ + H2O <=> Succinate + NADH + H+ (R00713, EC 1.2.1.16). Catalysed by succinate-semialdehyde dehydrogenase / glutarate-semialdehyde dehydrogenase: RN69_29500, gabD (RN69_04000), RN69_31350, RN69_19950.
* Succinate semialdehyde => Succinate. Succinate semialdehyde + NADP+ + H2O <=> Succinate + NADPH + H+ (R00714, EC 1.2.1.16, 1.2.1.79). Catalysed by succinate-semialdehyde dehydrogenase / glutarate-semialdehyde dehydrogenase: RN69_29500, gabD, RN69_31350, RN69_19950.
* 6-Hydroxynicotinate => 6-Oxo-1,4,5,6-tetrahydronicotinate. 6-Hydroxynicotinate + Reduced ferredoxin <=> 6-Oxo-1,4,5,6-tetrahydronicotinate + Oxidized ferredoxin (R03164, EC 1.3.7.1). Catalysed by 6-hydroxynicotinate reductase: RN69_29240.
* 6-Oxo-1,4,5,6-tetrahydronicotinate => 2-Formylglutarate. 6-Oxo-1,4,5,6-tetrahydronicotinate + 2 H2O <=> 2-Formylglutarate + Ammonia (R07984, EC 3.5.2.18). Catalysed by enamidase: RN69_29190.
* Nicotinate D-ribonucleotide <=> Nicotinate. Nicotinate D-ribonucleotide + Diphosphate + ADP + Orthophosphate <=> Nicotinate + 5-Phospho-alpha-D-ribose 1-diphosphate + ATP + H2O + H+ (R01724, EC 6.3.4.21). Catalysed by nicotinate phosphoribosyltransferase: RN69_36430.
* Nicotinate D-ribonucleotide => Nicotinate D-ribonucleoside. Nicotinate D-ribonucleotide + H2O <=> Nicotinate D-ribonucleoside + Orthophosphate (R03346, EC 3.1.3.5). Catalysed by 5'-nucleotidase: RN69_34640; 5'/3'-nucleotidase: RN69_24235.
* Deamino-NAD+ => Nicotinate D-ribonucleotide. Deamino-NAD+ + H2O <=> AMP + Nicotinate D-ribonucleotide (R03004, EC 3.6.1.22, 3.6.1.9). Catalysed by NAD+ diphosphatase: RN69_05840; nucleoside triphosphate diphosphatase: RN69_25565.
* Nicotinamide => Nicotinate. Nicotinamide + H2O <=> Nicotinate + Ammonia (R01268, EC 3.5.1.19). Catalysed by nicotinamidase/pyrazinamidase: RN69_25030, RN69_03160.
* NAD+ => Nicotinamide D-ribonucleotide. NAD+ + H2O <=> AMP + Nicotinamide D-ribonucleotide (R00103, EC 3.6.1.22, 3.6.1.9). Catalysed by NAD+ diphosphatase: RN69_05840; nucleoside triphosphate diphosphatase: RN69_25565.
* Nicotinamide D-ribonucleotide <=> NAD+. ATP + Nicotinamide D-ribonucleotide <=> Diphosphate + NAD+ (R00137, EC 2.7.7.18). Catalysed by nicotinate-nucleotide adenylyltransferase: RN69_01910.
* NAD+ => NADP+. ATP + NAD+ <=> ADP + NADP+ (R00104, EC 2.7.1.23). Catalysed by NAD+ kinase: ppnK (RN69_20595).
* NAD+ <=> NADP+. NADPH + NAD+ <=> NADP+ + NADH (R00112, EC 1.6.1.1). Catalysed by NAD(P) transhydrogenase: RN69_04435.
* NAD+ => Nicotinamide. NAD+ + Histone N6-acetyl-L-lysine + H2O <=> Nicotinamide + Histone-L-lysine + O-Acetyl-ADP-ribose + H+ (R10633, EC 2.3.1.286). Catalysed by NAD-dependent protein deacetylase/lipoamidase: RN69_26095.
* NAD+ => Nicotinamide. NAD+ + Protein N6-acetyl-L-lysine + H2O <=> Nicotinamide + Protein lysine + O-Acetyl-ADP-ribose + H+ (R10634, EC 2.3.1.286). Catalysed by NAD-dependent protein deacetylase/lipoamidase: RN69_26095.
* NAD+ <=> NADP+. NADPH + NAD+ + H+ <=> NADP+ + NADH + H+ (R13176, EC 7.1.1.1). Catalysed by proton-translocating NAD(P)+ transhydrogenase subunit alpha: RN69_11200, RN69_11205; proton-translocating NAD(P)+ transhydrogenase subunit beta: RN69_11210.
* Nicotinamide D-ribonucleotide => Nicotinate D-ribonucleotide. Nicotinamide D-ribonucleotide + H2O <=> Nicotinate D-ribonucleotide + Ammonia (R02322, EC 3.5.1.42). Catalysed by nicotinamide-nucleotide amidase: RN69_25620.
* Nicotinamide D-ribonucleotide => Nicotinamide-beta-riboside. Nicotinamide D-ribonucleotide + H2O <=> Nicotinamide-beta-riboside + Orthophosphate (R02323, EC 3.1.3.5). Catalysed by 5'-nucleotidase: RN69_34640; 5'/3'-nucleotidase: RN69_24235.

[Modules complete in this genome]
* NAD biosynthesis, aspartate => quinolinate => NAD (M00115)
